Pentose phosphate pathway in Amycolatopsis bartoniae

Class: Carbohydrate degradation. Proteins placed by automatic annotation (unreviewed entries).

Sub-pathway: D-glyceraldehyde 3-phosphate and beta-D-fructose 6-phosphate from D-ribose 5-phosphate and D-xylulose 5-phosphate (non-oxidative stage)
Step 2 of 3: transaldolase (EC 2.2.1.2). Genes: talA (GCM10017566_09180, A0A8H9IQF2)
  D-sedoheptulose 7-phosphate + D-glyceraldehyde 3-phosphate = D-erythrose 4-phosphate + beta-D-fructose 6-phosphate [RHEA:17053]

Sub-pathway: D-ribulose 5-phosphate from D-glucose 6-phosphate (oxidative stage)
Step 1 of 3: glucose-6-phosphate dehydrogenase (NADP(+)) (EC 1.1.1.49); glucose-6-phosphate dehydrogenase [NAD(P)(+)] (EC 1.1.1.363). Genes: zwf (GCM10017566_09200, A0A8H9M3F4)
  D-glucose 6-phosphate + NADP(+) = 6-phospho-D-glucono-1,5-lactone + NADPH + H(+) [RHEA:15841]
Step 2 of 3: 6-phosphogluconolactonase (EC 3.1.1.31). Genes: pgl (GCM10017566_09220, A0A8H9M922)
  6-phospho-D-glucono-1,5-lactone + H2O = 6-phospho-D-gluconate + H(+) [RHEA:12556]
Step 3 of 3: phosphogluconate dehydrogenase (NADP(+)-dependent, decarboxylating) (EC 1.1.1.44). Genes: gnd (GCM10017566_56760, A0A8H9MER5)
  6-phospho-D-gluconate + NADP(+) = D-ribulose 5-phosphate + CO2 + NADPH [RHEA:10116]
